Regulon: Araha.11221s0003 targets
Species: Arabidopsis halleri
Database: PlantRegMap
Method: promoter scan with the factor's binding motif, no further support

Genes with the motif in their promoter (118):
Araha.0238s0003, Araha.0238s0004, Araha.0503s0002, Araha.0602s0001, Araha.0632s0028, Araha.0650s0011, Araha.0665s0009, Araha.0783s0016, Araha.10203s0009, Araha.10584s0005, Araha.10584s0006, Araha.10590s0006, Araha.11010s0008, Araha.11756s0259, Araha.11756s0355, Araha.1197s0002, Araha.12072s0003, Araha.12450s0007, Araha.1249s0001, Araha.1252s0005, Araha.1295s0014, Araha.12985s0010, Araha.13516s0016, Araha.13677s0002, Araha.13773s0004,
Araha.1407s0004, Araha.14213s0001, Araha.14473s0002, Araha.1561s0003, Araha.15627s0007, Araha.15647s0002, Araha.15811s0003, Araha.16049s0002, Araha.16221s0004, Araha.16265s0006, Araha.17461s0008, Araha.17727s0001, Araha.18158s0004, Araha.18545s0007, Araha.18631s0005, Araha.18637s0003, Araha.19157s0011, Araha.1918s0012, Araha.1918s0013, Araha.19354s0001, Araha.1956s0002, Araha.1975s0002, Araha.19926s0006, Araha.20031s0002, Araha.20237s0001,
Araha.20392s0001, Araha.20926s0002, Araha.20926s0003, Araha.21185s0002, Araha.2119s0019, Araha.21478s0004, Araha.2167s0004, Araha.2193s0003, Araha.2214s0006, Araha.23451s0002, Araha.23752s0003, Araha.2407s0005, Araha.25382s0003, Araha.26225s0001, Araha.26377s0002, Araha.2699s0007, Araha.2722s0010, Araha.27285s0002, Araha.28595s0001, Araha.28943s0011, Araha.29410s0002, Araha.30820s0001, Araha.3134s0016, Araha.3362s0056, Araha.3365s0026,
Araha.3367s0002, Araha.35031s0003, Araha.3644s0006, Araha.3644s0007, Araha.3685s0005, Araha.37601s0007, Araha.42090s0003, Araha.43914s0004, Araha.44080s0002, Araha.4414s0025, Araha.4425s0013, Araha.4425s0025, Araha.4425s0026, Araha.4486s0002, Araha.45194s0003, Araha.45552s0001, Araha.4706s0040, Araha.47291s0003, Araha.4820s0017, Araha.4897s0001, Araha.4968s0006, Araha.49879s0008, Araha.5018s0002, Araha.5101s0002, Araha.5510s0003,
Araha.5645s0003, Araha.5777s0002, Araha.58633s0001, Araha.6174s0032, Araha.6604s0006, Araha.6699s0016, Araha.6710s0002, Araha.6729s0006, Araha.6740s0008, Araha.7176s0003, Araha.72187s0001, Araha.72336s0001, Araha.7283s0012, Araha.7678s0001, Araha.8175s0020, Araha.8233s0001, Araha.8269s0004, Araha.9097s0001
